UMP biosynthesis via de novo pathway in Hanamia caeni

Class: Pyrimidine metabolism. Proteins placed by automatic annotation (unreviewed entries).

Sub-pathway: (S)-dihydroorotate from bicarbonate
Step 1 of 3: carbamoyl-phosphate synthase (glutamine-hydrolyzing) (EC 6.3.5.5); glutaminase (EC 3.5.1.2). Genes: carA (EFY79_00005, A0A3M9NPN1)
  hydrogencarbonate + L-glutamine + 2 ATP + H2O = carbamoyl phosphate + L-glutamate + 2 ADP + phosphate + 2 H(+) [RHEA:18633]
  L-glutamine + H2O = L-glutamate + NH4(+) [RHEA:15889]
Step 2 of 3: aspartate carbamoyltransferase (EC 2.1.3.2). Genes: pyrB (EFY79_17440, A0A3M9N8R6)
  carbamoyl phosphate + L-aspartate = N-carbamoyl-L-aspartate + phosphate + H(+) [RHEA:20013]

Sub-pathway: orotate from (S)-dihydroorotate (quinone route)
Step 1 of 1: dihydroorotate dehydrogenase (quinone) (EC 1.3.5.2). Genes: pyrD (EFY79_15250, A0A3M9N9Q2)
  (S)-dihydroorotate + a quinone = orotate + a quinol [RHEA:30187]

Sub-pathway: UMP from orotate
Step 1 of 2: orotate phosphoribosyltransferase (EC 2.4.2.10). Genes: pyrE (EFY79_16065, A0A3M9N8T4)
  orotidine 5'-phosphate + diphosphate = orotate + 5-phospho-alpha-D-ribose 1-diphosphate [RHEA:10380]
Step 2 of 2: orotidine-5'-phosphate decarboxylase (EC 4.1.1.23). Genes: pyrF (EFY79_08380, A0A3M9NJN5)
  orotidine 5'-phosphate + H(+) = UMP + CO2 [RHEA:11596]
